Organism: Glycine max
Source: MapMan bin assignment (MapMan store resource 533)

Genes assigned to this bin (4):
LOC100798469 LOC100788910 glyma.03g055400 LOC100781537

MapMan bin: Protein translocation > nucleus > nucleocytoplasmic transport > RAN GTPase cycle > Ran-activation accessory protein (RanBP1)
Identifier: 23.5.2.3.3
Parent bin: Protein translocation > nucleus > nucleocytoplasmic transport > RAN GTPase cycle
